Organism: Mus musculus (translated from human by orthology)
Evidence: text mining, prediction, high-throughput screens or automatic expansion of pathway diagrams; not curated as such by hand

Text-mined or predicted regulation:
Ar (Androgen receptor) regulates transcription of [this gene product] [HTRIdb, ReMap, DoRothEA confidence D; PMID 20610535]
Cebpb (CCAAT/enhancer-binding protein beta) induces transcription of [this gene product] [ExTRI; PMID 21471197]
E2f4 (Transcription factor E2F4) regulates transcription of [this gene product] [HTRIdb, PAZAR, DoRothEA confidence D; PMID 17531812]
Nr2f1 induces transcription of [this gene product] [GEREDB; PMID 18177425]
Tfe3 (Transcription factor E3) induces transcription of [this gene product] [ExTRI; PMID 11801598]
Transcription factors without a cited paper, each regulates transcription of [this gene product]: Batf [HOCOMOCO, ReMap, DoRothEA confidence C]; Cebpa, Ctcf, E2f1, Egr1, Esr1, Foxa1, Gata2, Hnf4a, Prdm14, Runx1, Sox2, Spi1, Stat1, Tal1, Tfap2c [PAZAR, DoRothEA confidence D]; Ebf1, Foxo1, Nfic, Zeb1 [ARACNe-GTEx, ReMap, DoRothEA confidence C]; Ets1, Mitf [ARACNe-GTEx, PAZAR, DoRothEA confidence D]; Fos, Foxp1, Gata3 [PAZAR, ReMap, DoRothEA confidence B]; Foxa2, Foxm1, Gata4, Gata6, Hbp1, Hnf1b, Klf6, Nr3c1, Pax8, Rbpj, Runx2, Runx3, Sox10, Tcf7l2, Znf143 [ReMap, DoRothEA confidence D]; Myc [RegNetwork, TRED, DoRothEA confidence D]

Target: Lamc1
Identifier: F8VQJ3